Protoporphyrin-IX biosynthesis in Corynebacterium phocae

Class: Porphyrin-containing compound metabolism. Proteins placed by automatic annotation (unreviewed entries).

Sub-pathway: 5-aminolevulinate from L-glutamyl-tRNA(Glu)
Step 1 of 2: glutamyl-tRNA reductase (EC 1.2.1.70). Genes: hemA (CPHO_01645, A0A1L7D179)
  (S)-4-amino-5-oxopentanoate + tRNA(Glu) + NADP(+) = L-glutamyl-tRNA(Glu) + NADPH + H(+) [RHEA:12344]
Step 2 of 2: glutamate-1-semialdehyde 2,1-aminomutase (EC 5.4.3.8). Genes: hemL (CPHO_01700, A0A1L7D6M8)
  (S)-4-amino-5-oxopentanoate = 5-aminolevulinate [RHEA:14265]

Sub-pathway: coproporphyrinogen-III from 5-aminolevulinate
Step 1 of 4: porphobilinogen synthase (EC 4.2.1.24). Genes: CPHO_01660 (A0A1L7D109)
  2 5-aminolevulinate = porphobilinogen + 2 H2O + H(+) [RHEA:24064]
Step 4 of 4: uroporphyrinogen decarboxylase (EC 4.1.1.37). Genes: hemE (CPHO_01675, A0A1L7D167)
  uroporphyrinogen III + 4 H(+) = coproporphyrinogen III + 4 CO2 [RHEA:19865]
